A KEGG organism pathway
Organism: Nicotiana tomentosiformis (Eukaryotes > Plants > Eudicots > Nightshade family)
Derived from the reference map by orthology, which does not show that the pathway is active here.

Genes
  104107904: DEAD-box ATP-dependent RNA helicase 42-like [K12811; EC 5.6.2.7]
  104100749: DEAD-box ATP-dependent RNA helicase 56 [K12812; EC 5.6.2.7]
  104115373: DEAD-box ATP-dependent RNA helicase 56-like [K12812; EC 5.6.2.7]
  104091910: DEAD-box ATP-dependent RNA helicase 56-like [K12812; EC 5.6.2.7]
  104120241: pre-mRNA-splicing factor ATP-dependent RNA helicase DEAH1-like isoform X1 [K12813; EC 5.6.2.6]
  104098543: pre-mRNA-splicing factor ATP-dependent RNA helicase DEAH7 [K12815; EC 5.6.2.6]
  104101719: pre-mRNA-processing factor 17 isoform X1 [K12816]
  104115074: pre-mRNA-splicing factor 18 [K12817]
  104113253: pre-mRNA-splicing factor 18-like [K12817]
  104115528: probable pre-mRNA-splicing factor ATP-dependent RNA helicase DEAH5 [K12818; EC 5.6.2.6]
  104108149: ATP-dependent RNA helicase DEAH11, chloroplastic-like [K12818; EC 5.6.2.6]
  104121377: LOW QUALITY PROTEIN: probable pre-mRNA-splicing factor ATP-dependent RNA helicase DEAH5 [K12818; EC 5.6.2.6]
  104118636: pre-mRNA-splicing factor ATP-dependent RNA helicase DEAH10 isoform X1 [K12818; EC 5.6.2.6]
  104110672: LOW QUALITY PROTEIN: ATP-dependent RNA helicase DEAH11, chloroplastic-like [K12818; EC 5.6.2.6]
  104109114: probable pre-mRNA-splicing factor ATP-dependent RNA helicase DEAH4 isoform X1 [K12818; EC 5.6.2.6]
  104107470: pre-mRNA-splicing factor SLU7 [K12819]
  104104671: probable pre-mRNA-splicing factor ATP-dependent RNA helicase DEAH2 [K12820; EC 5.6.2.6]
  104107656: small nuclear ribonucleoprotein-associated protein B'-like [K11086]
  104117649: small nuclear ribonucleoprotein Sm D1 [K11087]
  104084814: small nuclear ribonucleoprotein Sm D1-like [K11087]
  104104823: small nuclear ribonucleoprotein Sm D2-like isoform X1 [K11096]
  104113419: small nuclear ribonucleoprotein SmD3b-like [K11088]
  104105398: small nuclear ribonucleoprotein SmD3b-like [K11088]
  104100678: small nuclear ribonucleoprotein E-like [K11097]
  104089263: small nuclear ribonucleoprotein E-like [K11097]
  104093865: probable small nuclear ribonucleoprotein F [K11098]
  104107079: probable small nuclear ribonucleoprotein F isoform X1 [K11098]
  104114363: probable small nuclear ribonucleoprotein G isoform X2 [K11099]
  104089539: probable small nuclear ribonucleoprotein G [K11099]
  104121278: U1 small nuclear ribonucleoprotein 70 kDa [K11093]
  104104469: U1 small nuclear ribonucleoprotein A [K11091]
  104095537: U1 small nuclear ribonucleoprotein C-like isoform X1 [K11095]
  104099229: U1 small nuclear ribonucleoprotein C-like [K11095]
  104098947: pre-mRNA-processing protein 40A-like isoform X1 [K12821]
  104100661: pre-mRNA-processing protein 40A isoform X1 [K12821]
  104119204: RNA-binding protein 25 isoform X1 [K12822]
  104104511: ATP-dependent RNA helicase-like protein DB10 [K12823; EC 5.6.2.7]
  104090853: DEAD-box ATP-dependent RNA helicase 20 [K12823; EC 5.6.2.7]
  104085738: DEAD-box ATP-dependent RNA helicase 40 [K12823; EC 5.6.2.7]
  104091325: ATP-dependent RNA helicase-like protein DB10 [K12823; EC 5.6.2.7]
  104116213: DEAD-box ATP-dependent RNA helicase 20 [K12823; EC 5.6.2.7]
  104095782: ATP-dependent RNA helicase DBP2-like isoform X1 [K12823; EC 5.6.2.7]
  104113706: pre-mRNA-processing protein 40C-like isoform X1 [K12824]
  104121313: transcription initiation factor TFIID subunit 15b [K13098]
  104093081: transcription initiation factor TFIID subunit 15b-like [K13098]
  104119362: U2 small nuclear ribonucleoprotein A' [K11092]
  104113439: U2 small nuclear ribonucleoprotein B'' [K11094]
  104113833: probable splicing factor 3A subunit 1 isoform X1 [K12825]
  104117667: probable splicing factor 3A subunit 1 [K12825]
  104112500: splicing factor 3A subunit 2 [K12826]
  104111273: splicing factor SF3a60 homolog [K12827]
  104101026: splicing factor 3B subunit 1 [K12828]
  104090236: splicing factor 3B subunit 2-like [K12829]
  104115405: splicing factor 3B subunit 2-like [K12829]
  104113966: splicing factor 3B subunit 3-like [K12830]
  104088026: pre-mRNA-splicing factor RSE1 [K12830]
  104092793: splicing factor 3B subunit 4-like [K12831]
  104112125: splicing factor 3B subunit 4-like isoform X1 [K12831]
  104089461: spliceosome-associated protein 49-like [K12831]
  104103667: splicing factor 3B subunit 4-like [K12831]
  104118830: uncharacterized protein At4g14342 [K12832]
  104117586: splicing factor 3B subunit 6-like protein [K12833]
  104120386: PHD finger-like domain-containing protein 5B [K12834]
  104103911: DEAD-box ATP-dependent RNA helicase 24 isoform X1 [K12835; EC 5.6.2.7]
  104113076: splicing factor U2af small subunit B-like [K12836]
  104114312: splicing factor U2af small subunit B-like [K12836]
  104097311: splicing factor U2af small subunit B-like [K12836]
  104109231: splicing factor U2af small subunit B-like [K12836]
  104087642: splicing factor U2af large subunit A isoform X1 [K12837]
  104104596: splicing factor U2af large subunit A-like isoform X4 [K12837]
  104119758: splicing factor U2af large subunit B [K12837]
  104120790: uncharacterized protein LOC104120790 [K12837]
  104102627: splicing factor U2af large subunit B-like isoform X1 [K12837]
  104106288: survival of motor neuron-related-splicing factor 30 isoform X1 [K12839]
  104089172: DNA-damage-repair/toleration protein DRT111, chloroplastic [K12840]
  104115798: protein RRC1-like isoform X3 [K12842]
  104097193: protein RRC1-like isoform X1 [K12842]
  104094893: sm-like protein LSM2 [K12621]
  104106675: sm-like protein LSM2 [K12621]
  104118388: sm-like protein LSM3A isoform X1 [K12622]
  104101505: probable U6 snRNA-associated Sm-like protein LSm4 isoform X1 [K12623]
  104096692: probable U6 snRNA-associated Sm-like protein LSm4 [K12623]
  104111726: sm-like protein LSM5 [K12624]
  104098208: sm-like protein LSM36B [K12625]
  104100942: sm-like protein LSM8 [K12627]
  104116967: U4/U6 small nuclear ribonucleoprotein Prp3 [K12843]
  104093751: U4/U6 small nuclear ribonucleoprotein PRP4-like protein [K12662]
  104090265: peptidyl-prolyl cis-trans isomerase CYP22 [K09567; EC 5.2.1.8]
  104113768: U4/U6 small nuclear ribonucleoprotein Prp31-like [K12844]
  104090359: U4/U6 small nuclear ribonucleoprotein Prp31-like [K12844]
  104084653: U4/U6 small nuclear ribonucleoprotein Prp31-like [K12844]
  104091311: U4/U6 small nuclear ribonucleoprotein Prp31 isoform X1 [K12844]
  104097991: NHP2-like protein 1 [K12845]
  104112409: NHP2-like protein 1 isoform X1 [K12845]
  104102715: U4/U6.U5 small nuclear ribonucleoprotein 27 kDa protein [K12846]
  104114277: U4/U6.U5 tri-snRNP-associated protein 2-like [K12847]
  104113668: U4/U6.U5 tri-snRNP-associated protein 2-like [K12847]
  104120710: SART-1 family protein DOT2 [K11984]
  104098844: zinc finger matrin-type protein 2 [K12848]
  104089889: pre-mRNA-splicing factor 38 [K12849]
  104097217: pre-mRNA-splicing factor 38B isoform X1 [K12850]
  104106940: 110 kDa U5 small nuclear ribonucleoprotein component CLO [K12852]
  104100524: LOW QUALITY PROTEIN: DExH-box ATP-dependent RNA helicase DExH12-like [K12854; EC 5.6.2.6]
  104088446: LOW QUALITY PROTEIN: DExH-box ATP-dependent RNA helicase DExH12-like [K12854; EC 5.6.2.6]
  104088299: protein STABILIZED1 [K12855]
  104084984: pre-mRNA-processing-splicing factor 8A-like [K12856]
  104119165: LOW QUALITY PROTEIN: pre-mRNA-processing-splicing factor 8A-like [K12856]
  104104446: U5 small nuclear ribonucleoprotein 40 kDa protein [K12857]
  104116254: DEAD-box ATP-dependent RNA helicase 21-like [K12858; EC 5.6.2.7]
  104103600: DEAD-box ATP-dependent RNA helicase 21-like [K12858; EC 5.6.2.7]
  104097552: thioredoxin-like protein YLS8 [K12859]
  104105694: thioredoxin-like protein YLS8 [K12859]
  104091116: pre-mRNA-processing factor 19 homolog 1-like isoform X1 [K10599; EC 2.3.2.27]
  104094646: pre-mRNA-processing factor 19-like [K10599; EC 2.3.2.27]
  104121283: cell division cycle 5-like protein [K12860]
  104103478: pre-mRNA-splicing factor SPF27 homolog [K12861]
  104091754: pre-mRNA-splicing factor SPF27 homolog [K12861]
  104092375: protein pleiotropic regulatory locus 1-like [K12862]
  104094003: protein pleiotropic regulatory locus 1-like [K12862]
  104090615: protein CWC15 homolog [K12863]
  104106700: beta-catenin-like protein 1 isoform X1 [K12864]
  104095897: heat shock cognate 70 kDa protein 2-like [K03283]
  104112176: heat shock cognate 70 kDa protein 2-like [K03283]
  104099040: heat shock cognate 70 kDa protein [K03283]
  104089550: heat shock cognate 70 kDa protein 1-like [K03283]
  104120207: heat shock cognate 70 kDa protein 2-like isoform X1 [K03283]
  104093630: heat shock cognate 70 kDa protein 2 [K03283]
  104094426: stromal 70 kDa heat shock-related protein, chloroplastic isoform X1 [K03283]
  104086326: stromal 70 kDa heat shock-related protein, chloroplastic-like [K03283]
  104114093: heat shock cognate 70 kDa protein 2-like [K03283]
  104100529: heat shock cognate 70 kDa protein 2-like [K03283]
  104114150: heat shock 70 kDa protein-like [K03283]
  104103207: stromal 70 kDa heat shock-related protein, chloroplastic-like [K03283]
  104108382: heat shock 70 kDa protein [K03283]
  104109000: uncharacterized protein LOC104109000 isoform X2 [K12865]
  104117564: SNW/SKI-interacting protein-like [K06063]
  104086907: SNW/SKI-interacting protein-like [K06063]
  104085311: SNW/SKI-interacting protein-like [K06063]
  104105655: pre-mRNA-splicing factor SYF1 [K12867]
  104095954: pre-mRNA-splicing factor syf2 [K12868]
  104105326: crooked neck-like protein 1 [K12869]
  104091556: LOW QUALITY PROTEIN: crooked neck-like protein 1 [K12869]
  104098099: pre-mRNA-splicing factor ISY1 homolog [K12870]
  104104966: peptidyl-prolyl cis-trans isomerase CYP18-2 isoform X2 [K12733; EC 5.2.1.8]
  104102754: coiled-coil domain-containing protein 12 [K12871]
  104086293: zinc finger CCCH domain-containing protein 49-like [K12872]
  104087025: zinc finger CCCH domain-containing protein 49-like [K12872]
  104117115: protein BUD31 homolog 1-like [K12873]
  104088059: protein BUD31 homolog 2 [K12873]
  104117148: intron-binding protein aquarius [K12874]
  104098804: uncharacterized protein LOC104098804 [K12875]
  104098806: uncharacterized protein LOC104098806 isoform X1 [K12875]
  104109393: eukaryotic initiation factor 4A-3 [K13025; EC 5.6.2.7]
  104090760: RNA-binding protein 8A-like isoform X2 [K12876]
  104084562: RNA-binding protein 8A-like [K12876]
  104090070: protein mago nashi homolog [K12877]
  104105133: protein mago nashi homolog [K12877]
  104102721: THO complex subunit 1 isoform X1 [K12878]
  104106326: THO complex subunit 2 isoform X1 [K12879]
  104114814: THO complex subunit 3 [K12880]
  104087009: THO complex subunit 4C-like [K12881]
  104118826: THO complex subunit 4A-like isoform X1 [K12881]
  104089764: THO complex subunit 4A [K12881]
  104092856: THO complex subunit 4D-like [K12881]
  104119547: LOW QUALITY PROTEIN: THO complex subunit 4A-like [K12881]
  104089830: nuclear cap-binding protein subunit 1 isoform X3 [K12882]
  104098950: nuclear cap-binding protein subunit 2-like [K12883]
  104100181: nuclear cap-binding protein subunit 2-like [K12883]
  108942847: nuclear cap-binding protein subunit 2-like [K12883]
  104121593: nuclear cap-binding protein subunit 2-like isoform X1 [K12883]
  104113749: UBP1-associated protein 2B-like [K12741]
  104089736: UBP1-associated protein 2A-like [K12741]
  104102018: UBP1-associated protein 2C-like [K12741]
  104104772: UBP1-associated protein 2C-like [K12741]
  104114302: glycine-rich RNA-binding protein 4, mitochondrial-like [K12741]
  104086341: heterogeneous nuclear ribonucleoprotein 1-like [K12741]
  104094376: heterogeneous nuclear ribonucleoprotein 1-like [K12741]
  104115310: glycine-rich RNA-binding protein 2, mitochondrial-like isoform X2 [K12741]
  104099982: UBP1-associated protein 2C-like [K12741]
  104095374: glycine-rich RNA-binding protein 3, mitochondrial-like [K12741]
  104109173: UBP1-associated protein 2C-like [K12741]
  104107533: heterogeneous nuclear ribonucleoprotein 1-like [K12741]
  104108003: RNA-binding protein squid [K12741]
  104108046: heterogeneous nuclear ribonucleoprotein 1-like [K12741]
  104085083: UBP1-associated proteins 1A-like [K12741]
  104095020: serine/arginine-rich-splicing factor SR34-like isoform X1 [K12890]
  104096271: serine/arginine-rich splicing factor SR34A-like isoform X1 [K12890]
  104104810: serine/arginine-rich splicing factor SR30-like isoform X1 [K12890]
  104088642: serine/arginine-rich-splicing factor SR34 isoform X1 [K12890]
  104121085: serine/arginine-rich splicing factor SR30-like isoform X3 [K12890]
  104092709: serine/arginine-rich splicing factor SR34A-like isoform X2 [K12890]
  104101215: serine/arginine-rich splicing factor SC35-like [K12891]
  104101216: serine/arginine-rich splicing factor SC35-like [K12891]
  104110335: serine/arginine-rich splicing factor SC35 [K12891]
  104095797: serine/arginine-rich splicing factor RS31-like isoform X1 [K12893]
  104095856: serine/arginine-rich splicing factor RS31-like isoform X1 [K12893]
  104094268: serine/arginine-rich splicing factor RS41-like isoform X1 [K12893]
  104101677: serine/arginine-rich splicing factor RS31 isoform X1 [K12893]
  104118305: serine/arginine-rich splicing factor RS31-like isoform X1 [K12893]
  104101004: serine/arginine-rich splicing factor RSZ21A-like isoform X1 [K12896]
  104115061: serine/arginine-rich splicing factor RS2Z33-like [K12896]
  104090271: serine/arginine-rich splicing factor RS2Z33 isoform X1 [K12896]
  104120841: serine/arginine-rich splicing factor RSZ22 isoform X1 [K12896]
  104107594: serine/arginine-rich splicing factor RSZ22A-like isoform X1 [K12896]
  108948258: serine/arginine-rich splicing factor SR45a-like [K12897]
  104115048: serine/arginine-rich SC35-like splicing factor SCL33 [K12900]
  104114562: serine/arginine-rich SC35-like splicing factor SCL30A [K12900]
  104121522: serine/arginine-rich SC35-like splicing factor SCL33 [K12900]
  104103877: serine/arginine-rich SC35-like splicing factor SCL28 [K12900]

Name of this pathway: Spliceosome - Nicotiana tomentosiformis
KEGG pathway nto03040
Class: Genetic Information Processing > Transcription
